Pathway: Acarbose and validamycin biosynthesis - Ralstonia solanacearum PSI07
KEGG pathway rsl00525
Organism: Ralstonia solanacearum PSI07 (Prokaryotes > Bacteria > Betaproteobacteria > Ralstonia)
Derived from the reference map by orthology, which does not show that the pathway is active here.
Class: Metabolism > Biosynthesis of other secondary metabolites

Reactions
* D-Glucose 1-phosphate => dTDP-glucose. dTTP + D-Glucose 1-phosphate <=> Diphosphate + dTDP-glucose (R02328, EC 2.7.7.24). Catalysed by glucose-1-phosphate thymidylyltransferase: rfbA (RPSI07_2667).
* dTDP-glucose => dTDP-4-oxo-6-deoxy-D-glucose. dTDP-glucose <=> dTDP-4-oxo-6-deoxy-D-glucose + H2O (R06513, EC 4.2.1.46). Catalysed by dTDP-glucose 4,6-dehydratase: rfbB (RPSI07_2669).
